A KEGG organism pathway
Organism: Mycetocola zhujimingii (Prokaryotes > Bacteria > Actinomycetota > Mycetocola)
Derived from the reference map by orthology, which does not show that the pathway is active here.

## Genes
  C3E77_00880: 16S ribosomal RNA [K01977]
  C3E77_05430: 16S ribosomal RNA [K01977]
  C3E77_11955: 16S ribosomal RNA [K01977]
  C3E77_00885: 23S ribosomal RNA [K01980]
  C3E77_05435: 23S ribosomal RNA [K01980]
  C3E77_11950: 23S ribosomal RNA [K01980]
  rrf (C3E77_00890): 5S ribosomal RNA [K01985]
  rrf (C3E77_05440): 5S ribosomal RNA [K01985]
  rrf (C3E77_11945): 5S ribosomal RNA [K01985]
  C3E77_07100: 30S ribosomal protein S1 [K02945]
  rpsB (C3E77_08900): 30S ribosomal protein S2 [K02967]
  C3E77_11565: 30S ribosomal protein S3 [K02982]
  C3E77_07430: 30S ribosomal protein S4 [K02986]
  C3E77_11515: 30S ribosomal protein S5 [K02988]
  C3E77_13645: 30S ribosomal protein S6 [K02990]
  C3E77_11615: 30S ribosomal protein S7 [K02992]
  C3E77_11530: 30S ribosomal protein S8 [K02994]
  C3E77_11405: 30S ribosomal protein S9 [K02996]
  C3E77_11600: 30S ribosomal protein S10 [K02946]
  C3E77_11430: 30S ribosomal protein S11 [K02948]
  C3E77_11620: 30S ribosomal protein S12 [K02950]
  C3E77_11435: 30S ribosomal protein S13 [K02952]
  C3E77_13495: 30S ribosomal protein S14 [K02954]
  C3E77_04745: 30S ribosomal protein S15 [K02956]
  C3E77_09015: 30S ribosomal protein S16 [K02959]
  C3E77_11550: 30S ribosomal protein S17 [K02961]
  rpsR (C3E77_13635): 30S ribosomal protein S18 [K02963]
  C3E77_11575: 30S ribosomal protein S19 [K02965]
  C3E77_08265: 30S ribosomal protein S20 [K02968]
  C3E77_02180: 50S ribosomal protein L1 [K02863]
  C3E77_11580: 50S ribosomal protein L2 [K02886]
  C3E77_11595: 50S ribosomal protein L3 [K02906]
  C3E77_11590: 50S ribosomal protein L4 [K02926]
  C3E77_11535: 50S ribosomal protein L5 [K02931]
  C3E77_11525: 50S ribosomal protein L6 [K02933]
  C3E77_13630: 50S ribosomal protein L9 [K02939]
  C3E77_02240: 50S ribosomal protein L10 [K02864]
  rplK (C3E77_02175): 50S ribosomal protein L11 [K02867]
  C3E77_02245: 50S ribosomal protein L7/L12 [K02935]
  C3E77_11410: 50S ribosomal protein L13 [K02871]
  C3E77_11545: 50S ribosomal protein L14 [K02874]
  C3E77_11505: 50S ribosomal protein L15 [K02876]
  C3E77_11560: 50S ribosomal protein L16 [K02878]
  C3E77_11420: 50S ribosomal protein L17 [K02879]
  C3E77_11520: 50S ribosomal protein L18 [K02881]
  C3E77_08965: 50S ribosomal protein L19 [K02884]
  C3E77_05080: 50S ribosomal protein L20 [K02887]
  rplU (C3E77_08460): 50S ribosomal protein L21 [K02888]
  C3E77_11570: 50S ribosomal protein L22 [K02890]
  C3E77_11585: 50S ribosomal protein L23 [K02892]
  C3E77_11540: 50S ribosomal protein L24 [K02895]
  C3E77_10355: 50S ribosomal protein L25 [K02897]
  C3E77_08455: 50S ribosomal protein L27 [K02899]
  rpmB (C3E77_13505): 50S ribosomal protein L28 [K02902]
  C3E77_11555: 50S ribosomal protein L29 [K02904]
  C3E77_11510: 50S ribosomal protein L30 [K02907]
  C3E77_06900: 50S ribosomal protein L31 [K02909]
  rpmF (C3E77_09080): 50S ribosomal protein L32 [K02911]
  rpmG (C3E77_13500): 50S ribosomal protein L33 [K02913]
  C3E77_15130: 50S ribosomal protein L34 [K02914]
  C3E77_05075: 50S ribosomal protein L35 [K02916]
  C3E77_11440: 50S ribosomal protein L36 [K02919]

This pathway is Ribosome - Mycetocola zhujimingii.
KEGG pathway myl03010
Class: Genetic Information Processing > Translation
